# Starch and sucrose metabolism - Moraxella nonliquefaciens
KEGG pathway mnn00500
Organism: Moraxella nonliquefaciens (Prokaryotes > Bacteria > other Gammaproteobacteria > Moraxella)
Genes are placed on KEGG's reference pathway by orthology. The organism may not use every step.
Only part of this genome's gene assignments is listed here.
Class: Metabolism > Carbohydrate metabolism

## Reactions
* D-Glucose 1-phosphate => UDP-glucose. UTP + D-Glucose 1-phosphate <=> Diphosphate + UDP-glucose (R00289, EC 2.7.7.9). Catalysed by UTP--glucose-1-phosphate uridylyltransferase: I6G26_00865.
* D-Glucose 6-phosphate <=> D-Fructose 6-phosphate (R00771, EC 5.3.1.9). Catalysed by glucose-6-phosphate isomerase: pgi (I6G26_00860).
